Amino Acid Metabolism in Rummeliibacillus stabekisii PP9
Subsystem of EMBL GEMs Rummeliibacillus stabekisii PP9, a genome-scale metabolic model of Rummeliibacillus stabekisii PP9. It holds 4 reactions and 3 genes.
The model file names no subsystems; reactions are grouped by the subsystem or pathway that their identifiers have in BiGG, VMH, KEGG or MetaCyc, so a group may be only a fragment of its pathway.

- L-Alanine + H2O + Nicotinamide adenine dinucleotide => H+ + Nicotinamide adenine dinucleotide - reduced + Ammonium + Pyruvate in the cytosol. L-alanine dehydrogenase (EC 1.4.1.1), encoded by WP_066788867.1.
- N2-Acetyl-L-ornithine + L-Glutamate <=> N-Acetyl-L-glutamate + Ornithine in the cytosol. Ornithine transacetylase (EC 2.3.1.35), encoded by WP_066784126.1.
- ATP + Coenzyme A + 4-Hydroxyphenylacetate => AMP + Diphosphate + 4 Hydroxyphenylacetyl CoA C29H42N7O18P3S in the cytosol. Phenylacetate-CoA ligase (hydroxyphenylacetate) (EC 6.2.1.-), encoded by WP_066784628.1.
- ATP + Coenzyme A + Indole 3 acetate => AMP + Diphosphate + S-2-(indol-3-yl)acetyl-CoA in the cytosol. Phenylacetate-CoA ligase (indoleacetate), encoded by WP_066784628.1.